Cysteine biosynthesis in Candidatus Heimdallarchaeota archaeon bin272

Genome GCA_020348965.1 (Asgardarchaeota); 3 of 8 orthologous groups present.

- CysH, Phosphoadenylyl sulfate (PAPS) reductase (COG0175; EC 1.8.4.8): JSV04_00500 (UCE13668.1, 651 aa)
  [thioredoxin]-disulfide + sulfite + adenosine 3',5'-bisphosphate + 2 H(+) = [thioredoxin]-dithiol + 3'-phosphoadenylyl sulfate
- CysE, Serine acetyltransferase (COG1045; EC 2.3.1.30): JSV04_02540 (UCE14066.1, 243 aa)
  L-serine + acetyl-CoA = O-acetyl-L-serine + CoA
- CysK, Cysteine synthase (COG0031; EC 2.5.1.47): JSV04_04840 (UCE14506.1, 314 aa), JSV04_06600 (UCE14846.1, 416 aa), JSV04_07495 (UCE15013.1, 125 aa), JSV04_14280 (UCE13338.1, 188 aa)
  O-acetyl-L-serine + hydrogen sulfide = L-cysteine + acetate
Not found in this genome: CysN (COG2895), MET3 (COG2046), CysC (COG0529), CysJ (COG0369), CysI (COG0155)
